Organism: Actinidia chinensis
Source: MapMan bin assignment (PLAZA 5.0)

Genes assigned to this bin (3):
- Actinidia12745
- Actinidia21008
- Actinidia21415

MapMan bin: RNA biosynthesis > RNA polymerase II-dependent transcription > transcription co-activation > TFIId complex > component SPT3/TAF13
Identifier: 15.3.4.2.8
Parent bin: RNA biosynthesis > RNA polymerase II-dependent transcription > transcription co-activation > TFIId complex
